Pyrimidine synthesis in Bacteroides luti DSM 26991
Subsystem of AGORA2 Bacteroides luti DSM 26991, a genome-scale metabolic model of Bacteroides luti DSM 26991, version 2.01. It holds 12 reactions and 17 genes.

reaction | equation | compartment | EC | gene rule | PMID
CBPS: Carbamoyl-Phosphate Synthase (Glutamine-Hydrolysing) | 2 ATP + L-glutamine + H2O + Bicarbonate → 2 ADP + Carbamoyl phosphate + L-glutamate + 2 H+ + phosphate | cytosol | 6.3.5.5 | BUC21_RS08485 and BUC21_RS08480 | -
ASPCT: aspartate carbamoyltransferase | L-aspartate + Carbamoyl phosphate → N-Carbamoyl-L-aspartate + H+ + phosphate | cytosol | 2.1.3.2 | BUC21_RS01625 or BUC21_RS01630 | -
DHORTS: Dihydroorotase | (S)-dihydroorotate + H2O ⇌ N-Carbamoyl-L-aspartate + H+ | cytosol | 3.5.2.3 | BUC21_RS10150 | -
CTPS2: CTP Synthase (Glutamine) | ATP + L-glutamine + H2O + UTP → ADP + CTP + L-glutamate + 2 H+ + phosphate | cytosol | 6.3.4.2 | BUC21_RS01280 | -
DHORD2: dihydoorotic acid dehydrogenase (quinone8) | (S)-dihydroorotate + Ubiquinone-8 → Orotate + Ubiquinol-8 | cytosol | 1.3.5.2 | BUC21_RS00715 and BUC21_RS00720 | -
OROTPT: Orotidine-5-phosphate pyrophosphate phosphoribosyltransferase | Orotate + 5-Phospho-alpha-D-ribose 1-diphosphate → Orotidine 5-phosphate + Diphosphate | cytosol | 2.4.2.10 | BUC21_RS10825 | -
OMPDC: Orotidine-5-Phosphate Decarboxylase | H+ + Orotidine 5-phosphate → CO2 + UMP | cytosol | 4.1.1.23 | BUC21_RS12720 | -
DHORD5: dihydroorotic acid (menaquinone-8) | (S)-dihydroorotate + Menaquinone 8 → Menaquinol 8 + Orotate | cytosol | 1.3.5.2 | BUC21_RS00720 and BUC21_RS00715 | -
URIK1: Uridine Kinase (ATP:Uridine) | ATP + Uridine → ADP + H+ + UMP | cytosol | 2.7.1.213, 2.7.1.48 | BUC21_RS05905 or BUC21_RS02370 | -
URIK2: uridine kinase (GTP:Uridine) | GTP + Uridine → GDP + H+ + UMP | cytosol | 2.7.1.48 | BUC21_RS02370 or BUC21_RS05905 | -
URIK3: uridine kinase (ITP:Uridine) | ITP(3-) + Uridine → H+ + IDP(3-) + UMP | cytosol | 2.7.1.48 | BUC21_RS02370 or BUC21_RS05905 | -
YUMPS: yUMP synthetase | alpha-D-Ribose 5-phosphate + uracil ⇌ H2O + Pseudouridine 5-phosphate | cytosol | 4.2.1.70 | (BUC21_RS12665 and BUC21_RS06075) or (BUC21_RS13880 and unknown genes and (BUC21_RS14330 or BUC21_RS00125)) | -

Genes: BUC21_RS01625, BUC21_RS01630, BUC21_RS08485, BUC21_RS08480, BUC21_RS01280, BUC21_RS00715, BUC21_RS00720, BUC21_RS10150, BUC21_RS12720, BUC21_RS10825, BUC21_RS05905, BUC21_RS02370, BUC21_RS12665, BUC21_RS06075, BUC21_RS13880, BUC21_RS14330, BUC21_RS00125